Organism: Hordeum vulgare
Source: MapMan bin assignment (PLAZA 5.0)

GRAS transcription factor (1):
Horvu_MOREX_2H01G103200

RAM1-dependent transcription factor (2):
Horvu_MOREX_7H01G098000, Horvu_MOREX_1H01G519600

Transcription factor (3):
Horvu_MOREX_2H01G103200, Horvu_MOREX_3H01G549600, Horvu_MOREX_3H01G549700

MapMan bin: External stimuli response > symbiont > arbuscule branching
Identifier: 26.10.2
Parent bin: External stimuli response > symbiont
Child terms with annotated genes: External stimuli response > symbiont > arbuscule branching > GRAS transcription factor (RAM1) (1); External stimuli response > symbiont > arbuscule branching > RAM1-dependent transcription factor (WRI5) (2); External stimuli response > symbiont > arbuscule branching > transcription factor (RAD1) (3)
